Valine, leucine and isoleucine biosynthesis in Ihubacter massiliensis
Subsystem of 1852367.3 (emmamglass/ProbioticsAndWomensHealth), a genome-scale metabolic model of Ihubacter massiliensis. It holds 17 reactions and 14 genes.
The model file names no subsystems; reactions are grouped by the subsystem or pathway that their identifiers have in BiGG, VMH, KEGG or MetaCyc, so a group may be only a fragment of its pathway.
The model names genes by KEGG entries, such as hadh:FRZ61_09070. These are probably homologs, not this organism's own genes.

- 2 Pyruvate + H+ -> CO2 + (2S)-2-hydroxy-2-methyl-3-oxobutanoate in the cytosol. (S)-2-acetolactate pyruvate-lyase (carboxylating) (EC 2.2.1.6, 4.1.3.18), encoded by hadh:FRZ61_09070 or amij:EQM06_00395 or svc:STVA_54960 or amic:Ami3637_06990.
- NADPH + H+ + (2S)-2-hydroxy-2-methyl-3-oxobutanoate <-> (2R)-2,3-dihydroxy-3-methylbutanoate + NADP in the cytosol. (R)-2,3-Dihydroxy-3-methylbutanoate:NADP+ oxidoreductase (isomerizing) (EC 1.1.1.86), encoded by abut:Ami103574_01490.
- (2R)-2,3-dihydroxy-3-methylbutanoate -> H2O + 3-Methyl-2-oxobutanoate in the cytosol. (R)-2,3-Dihydroxy-3-methylbutanoate hydro-lyase (EC 4.2.1.9), encoded by amij:EQM06_00410 or sted:SPTER_03010.
- Pyruvate + L-Valine <-> L-Alanine + 3-Methyl-2-oxobutanoate in the cytosol. Valine--Pyruvate Aminotransferase (EC 2.6.1.66), encoded by ols:Olsu_1197.
- H2O + Acetyl-CoA + 3-Methyl-2-oxobutanoate -> CoA + H+ + 2-Isopropylmalate in the cytosol. 2-Isopropylmalate Synthase (EC 2.3.3.13, 4.1.3.12), encoded by bhu:bhn_I2110 or amic:Ami3637_07000.
- 2-Isopropylmalate <-> 2-Isopropylmaleate + H2O in the cytosol. Isopropylmalate Isomerase (EC 4.2.1.33), encoded by ciu:G4D55_12620 or brm:Bmur_2221 or scd:Spica_0939.
- 3-Isopropylmalate <-> H2O + 2-Isopropylmaleate in the cytosol. Isopropylmalate Isomerase (EC 4.2.1.33), encoded by ciu:G4D55_12620 or brm:Bmur_2221 or scd:Spica_0939.
- (2S)-2-hydroxy-2-methyl-3-oxobutanoate <-> 2-Oxo-3-hydroxyisovalerate in the cytosol. (S)-2-Acetolactate methylmutase (EC 1.1.1.86, 5.4.99.3), encoded by abut:Ami103574_01490.
- NADP + 2,3-Dihydroxy-isovalerate <-> NADPH + H+ + 2-Oxo-3-hydroxyisovalerate in the cytosol. (R)-2,3-Dihydroxy-3-methylbutanoate:NADP+ oxidoreductase (EC 1.1.1.86), encoded by abut:Ami103574_01490.
- 2,3-Dihydroxy-3-methylvalerate + NADP <-> NADPH + H+ + (R)-3-Hydroxy-3-methyl-2-oxopentanoate in the cytosol. (R)-2,3-Dihydroxy-3-methylpentanoate:NADP+ oxidoreductase (EC 1.1.1.86), encoded by abut:Ami103574_01490.
- 2-Aceto-2-hydroxybutanoate <-> (R)-3-Hydroxy-3-methyl-2-oxopentanoate in the cytosol. (S)-2-Aceto-2-hydroxybutanoate:NADP+ oxidoreductase (isomerizing) (EC 1.1.1.86, 5.4.99.3), encoded by abut:Ami103574_01490.
- 3-Isopropylmalate + NAD <-> 2-isopropyl-3-oxosuccinate + NADH + H+ in the cytosol. (2R,3S)-3-isopropylmalate:NAD+ oxidoreductase (EC 1.1.1.85), encoded by amij:EQM06_00385.
- D-Citramalate <-> H2O + Citraconate in the cytosol. (R)-2-Methylmalate Hydro-Lyase (EC 4.2.1.35), encoded by ciu:G4D55_12620 or brm:Bmur_2221 or scd:Spica_0939.
- Citraconate + H2O <-> D-erythro-3-Methylmalate in the cytosol. 2-methylmaleate hydratase, encoded by ciu:G4D55_12620 or brm:Bmur_2221 or scd:Spica_0939.
- D-erythro-3-Methylmalate + NAD -> NADH + CO2 + 2-Oxobutyrate in the cytosol. (2R,3S)-3-methylmalate:NAD+ oxidoreductase (EC 1.1.1.85), encoded by amij:EQM06_00385.
- Pyruvate + H+ + 2-Oxobutyrate <-> CO2 + 2-Aceto-2-hydroxybutanoate in the cytosol. Acetolactate Synthase (EC 2.2.1.6), encoded by hadh:FRZ61_09070 or amij:EQM06_00395 or svc:STVA_54960 or amic:Ami3637_06990.
- 2,3-Dihydroxy-3-methylvalerate -> H2O + 3MOP in the cytosol. Dihydroxy-Acid Dehydratase (EC 4.2.1.9), encoded by amij:EQM06_00410 or sted:SPTER_03010.